# Cytoskeleton organisation > actin and tubulin folding > post-CCT Tubulin folding pathway > TFC tubulin folding cofactors > cofactor (TFC-A)

Organism: Marchantia polymorpha
Source: MapMan bin assignment (PLAZA 5.0)

Genes assigned to this bin (1):
- Mapoly0038s0031

Identifier: 20.3.3.1.1
Parent bin: Cytoskeleton organisation > actin and tubulin folding > post-CCT Tubulin folding pathway > TFC tubulin folding cofactors
